# Protein homeostasis > autophagy > phagophore expansion > ATG8-phosphatidylethanolamine conjugation system

Organism: Vanilla planifolia
Source: MapMan bin assignment (PLAZA 5.0)

Protein homeostasis > autophagy > phagophore expansion > ATG8-phosphatidylethanolamine conjugation system > ubiquitin-fold protein (ATG8) (9):
HPP92_011148, HPP92_012814, HPP92_014480, HPP92_016291, HPP92_016310, HPP92_016514, HPP92_017300, HPP92_027191, HPP92_027637

Protein homeostasis > autophagy > phagophore expansion > ATG8-phosphatidylethanolamine conjugation system > ATG8-maturation peptidase (ATG4) (1):
HPP92_020809

Identifier: 19.3.3.4
Parent bin: Protein homeostasis > autophagy > phagophore expansion
Child terms with annotated genes: Protein homeostasis > autophagy > phagophore expansion > ATG8-phosphatidylethanolamine conjugation system > ubiquitin-fold protein (ATG8) (9); Protein homeostasis > autophagy > phagophore expansion > ATG8-phosphatidylethanolamine conjugation system > ATG8-maturation peptidase (ATG4) (1)
